MapMan bin: External stimuli response > pathogen > effector-triggered immunity (ETI) network > EDS1-PAD4/SAG101 signalling heterodimers
Species: Chenopodium quinoa
Database: MapMan bin assignment (PLAZA 5.0)
Identifier: 26.9.2.4
Parent bin: External stimuli response > pathogen > effector-triggered immunity (ETI) network
Child terms with annotated genes: External stimuli response > pathogen > effector-triggered immunity (ETI) network > EDS1-PAD4/SAG101 signalling heterodimers > component EDS1 (4); External stimuli response > pathogen > effector-triggered immunity (ETI) network > EDS1-PAD4/SAG101 signalling heterodimers > component PAD4 (2)

External stimuli response > pathogen > effector-triggered immunity (ETI) network > EDS1-PAD4/SAG101 signalling heterodimers > component EDS1 (4):
AUR62031060, LOC110736625, LOC110700474, LOC110701295

External stimuli response > pathogen > effector-triggered immunity (ETI) network > EDS1-PAD4/SAG101 signalling heterodimers > component PAD4 (2):
- LOC110736625 (lipase-like PAD4)
- LOC110701295 (lipase-like PAD4)
